EMBL GEMs Dysgonomonas macrotermitis DSM 27370: Tyrosine, Tryptophan, and Phenylalanine Metabolism
Organism: Dysgonomonas macrotermitis DSM 27370
20 reactions and 26 genes.
The model file names no subsystems; reactions are grouped by the subsystem or pathway that their identifiers have in BiGG, VMH, KEGG or MetaCyc, so a group may be only a fragment of its pathway.

reaction | equation | compartment | EC | gene rule | PMID
3-deoxy-D-arabino-heptulosonate 7-phosphate synthetase | D-Erythrose 4-phosphate + H2O + Phosphoenolpyruvate -> 2-Dehydro-3-deoxy-D-arabino-heptonate 7-phosphate + Phosphate | cytosol | 2.5.1.54 | WP_062182284.1 | -
3-dehydroquinate synthase | 2-Dehydro-3-deoxy-D-arabino-heptonate 7-phosphate -> 3-Dehydroquinate + Phosphate | cytosol | 4.2.3.4 | WP_062183418.1 | -
3-dehydroquinate dehydratase, irreversible | 3-Dehydroquinate -> 3-Dehydroshikimate + H2O | cytosol | 4.2.1.10 | WP_062175505.1 or WP_062183418.1 | -
Shikimate dehydrogenase | 3-Dehydroshikimate + H+ + NADPH <-> NADP+ + Shikimate | cytosol | 1.1.1.282 | WP_062175283.1 or WP_062183418.1 | -
Shikimate kinase | ATP + Shikimate -> ADP + H+ + Shikimate 5-phosphate | cytosol | 2.7.1.71 | WP_062179810.1 or WP_062183418.1 | -
3-phosphoshikimate 1-carboxyvinyltransferase | Phosphoenolpyruvate + Shikimate 5-phosphate <-> 5-O-(1-Carboxyvinyl)-3-phosphoshikimate + Phosphate | cytosol | 2.5.1.19 | WP_062175589.1 or WP_062183418.1 | -
Chorismate synthase | 5-O-(1-Carboxyvinyl)-3-phosphoshikimate -> Chorismate + Phosphate | cytosol | 4.2.3.5 | WP_062181320.1 | -
Anthranilate synthase | Chorismate + L-Glutamine -> Anthranilate + L-Glutamate + H+ + Pyruvate | cytosol | 4.1.3.27 | WP_062175425.1 or WP_062180476.1 or WP_062180484.1 or (WP_062180476.1 and WP_062180478.1) | -
Anthranilate phosphoribosyltransferase | Anthranilate + 5-Phospho-alpha-D-ribose 1-diphosphate -> Diphosphate + N-(5-Phospho-D-ribosyl)anthranilate | cytosol | 2.4.2.18 | WP_062180476.1 or WP_062180484.1 | -
Phosphoribosylanthranilate isomerase (irreversible) | N-(5-Phospho-D-ribosyl)anthranilate -> 1-(2-Carboxyphenylamino)-1-deoxy-D-ribulose 5-phosphate | cytosol | 5.3.1.24 | WP_062180499.1 | -
Indole-3-glycerol-phosphate synthase | 1-(2-Carboxyphenylamino)-1-deoxy-D-ribulose 5-phosphate + H+ -> C'-(3-Indolyl)-glycerol 3-phosphate + CO2 + H2O | cytosol | 4.1.1.48 | WP_062180496.1 | -
Tryptophan synthase (indoleglycerol phosphate) | C'-(3-Indolyl)-glycerol 3-phosphate + L-Serine -> Glyceraldehyde 3-phosphate + H2O + L-Tryptophan | cytosol | 4.2.1.20 | WP_062180502.1 | -
Tryptophanase (L-tryptophan) | H2O + L-Tryptophan <-> Indole + Ammonium + Pyruvate | cytosol | 4.1.99.1 | WP_062183231.1 | -
Tryptophan synthase (indole) | Indole + L-Serine -> H2O + L-Tryptophan | cytosol | 4.2.1.20 | WP_062180474.1 or WP_062180481.1 | -
Phenylalanine transaminase | 2-Oxoglutarate + L-Phenylalanine <-> L-Glutamate + Phenylpyruvate | cytosol | 2.6.1.9 | WP_062179962.1 or WP_062182289.1 or WP_062182485.1 | -
Tyrosine transaminase | 2-Oxoglutarate + L-Tyrosine <-> 3-(4-Hydroxyphenyl)pyruvate + L-Glutamate | cytosol | 2.6.1.1, 2.6.1.5, 2.6.1.57 | WP_062179962.1 or WP_062182289.1 or WP_062182485.1 | -
Indolepyruvate ferredoxin oxidoreductase (phenylpyvurate) | CoA + Phenylpyruvate + Ferredoxin (oxidized form 4:2) <-> CO2 + H+ + Phenylacetyl-CoA + Ferredoxin (reduced form 4:2) | cytosol | - | WP_062183543.1 and WP_062183546.1 and WP_062183549.1 and WP_062183553.1 | -
Chorismate mutase | Chorismate -> Prephenate | cytosol | 5.4.99.5 | WP_062182284.1 or WP_062182292.1 | -
Prephenate dehydrogenase | NAD+ + Prephenate -> 3-(4-Hydroxyphenyl)pyruvate + CO2 + NADH | cytosol | 1.3.1.12 | WP_062177221.1 | -
Prephenate dehydratase | H+ + Prephenate -> CO2 + H2O + Phenylpyruvate | cytosol | 4.2.1.91 | WP_062182292.1 | -

Genes: WP_062180476.1, WP_062180484.1, WP_062175425.1, WP_062180478.1, WP_062182284.1, WP_062182292.1, WP_062181320.1, WP_062183418.1, WP_062175505.1, WP_062180496.1, WP_062183543.1, WP_062183546.1, WP_062183549.1, WP_062183553.1, WP_062179962.1, WP_062182289.1, WP_062182485.1, WP_062177221.1, WP_062180499.1, WP_062175589.1, WP_062175283.1, WP_062179810.1, WP_062183231.1, WP_062180502.1, WP_062180474.1, WP_062180481.1